ROS detoxification in Bacteroides barnesiae DSM 18169 JCM 13652
Subsystem of AGORA2 Bacteroides barnesiae DSM 18169 JCM 13652, a genome-scale metabolic model of Bacteroides barnesiae DSM 18169 JCM 13652, version 2.01. It holds 3 reactions and 4 genes.

- 2 proton + 2 superoxide → Hydrogen peroxide + O2 in the cytosol. Superoxide Dismutase (EC 1.15.1.1), encoded by rd [C510_RS0107325].
- Hydrogen peroxide + Reduced thioredoxin → 2 Water + Oxidized thioredoxin in the cytosol. hydrogen peroxide reductase (thioredoxin) (EC 1.11.1.7), encoded by trxA [C510_RS0104175] or trxA [C510_RS0107855] or trxA [C510_RS0102480] or C510_RS0107210.
- 2 Hydrogen peroxide → 2 Water + O2 in the cytosol. Hydrogen-Peroxide:Hydrogen-Peroxide Oxidoreductase Ec:1.11.1.6, encoded by C510_RS0112535.